# Efferocytosis - Shewanella frigidimarina
KEGG pathway sfr04148
Organism: Shewanella frigidimarina (Prokaryotes > Bacteria > other Gammaproteobacteria > Shewanella)
Derived from the reference map by orthology, which does not show that the pathway is active here.
Class: Cellular Processes > Transport and catabolism

Genes:
  Sfri_3405: ornithine decarboxylase [K01581; EC 4.1.1.17]
  Sfri_3307: ubiquinol-cytochrome c reductase, iron-sulfur subunit [K00411; EC 7.1.1.8]
